Fatty acid beta-oxidation in Haloferax elongans ATCC BAA-1513

Class: Lipid metabolism. Proteins placed by automatic annotation (unreviewed entries).

Other members. Genes: C453_13541 (M0HH46)
